# Amino acid metabolism > biosynthesis > aspartate family > aspartate-derived amino acids > threonine > threonine synthase

Organism: Spirodela polyrhiza
Source: MapMan bin assignment (PLAZA 5.0)

Genes assigned to this bin (1):
- Spipo1G0072100

Identifier: 4.1.2.2.7.1
Parent bin: Amino acid metabolism > biosynthesis > aspartate family > aspartate-derived amino acids > threonine
